L-methionine biosynthesis via de novo pathway in Paenibacillus anaericanus

Class: Amino-acid biosynthesis. Proteins placed by automatic annotation (unreviewed entries).

Sub-pathway: L-homoserine from L-aspartate
Step 1 of 3: aspartate kinase (EC 2.7.2.4). Genes: dapG (EJP82_09070, A0A433YAH0), EJP82_05180 (A0A433YD27)
  L-aspartate + ATP = 4-phospho-L-aspartate + ADP [RHEA:23776]
Step 2 of 3: aspartate-semialdehyde dehydrogenase (EC 1.2.1.11). Genes: asd (EJP82_09075, A0A433YAI6)
  L-aspartate 4-semialdehyde + phosphate + NADP(+) = 4-phospho-L-aspartate + NADPH + H(+) [RHEA:24284]
Step 3 of 3: homoserine dehydrogenase (EC 1.1.1.3). Genes: EJP82_24440 (A0A3S1JZT8)
  L-homoserine + NADP(+) = L-aspartate 4-semialdehyde + NADPH + H(+) [RHEA:15761]

Sub-pathway: L-methionine from L-homocysteine (MetE route)
Step 1 of 1: 5-methyltetrahydropteroyltriglutamate--homocysteine S-methyltransferase (EC 2.1.1.14). Genes: metE (EJP82_07610, A0A433YCH1)
  5-methyltetrahydropteroyltri-L-glutamate + L-homocysteine = tetrahydropteroyltri-L-glutamate + L-methionine [RHEA:21196]

Sub-pathway: L-methionine from L-homocysteine (MetH route)
Step 1 of 1: methionine synthase (EC 2.1.1.13). Genes: metH (EJP82_03065, A0A433YE37)
  (6S)-5-methyl-5,6,7,8-tetrahydrofolate + L-homocysteine = (6S)-5,6,7,8-tetrahydrofolate + L-methionine [RHEA:11172]

Sub-pathway: O-acetyl-L-homoserine from L-homoserine
Step 1 of 1: homoserine O-acetyltransferase (EC 2.3.1.31). Genes: metA (EJP82_12550, A0A433Y8V1)
  L-homoserine + acetyl-CoA = O-acetyl-L-homoserine + CoA [RHEA:13701]
